Tetrahydrofolylpolyglutamate biosynthesis in Coturnix japonica

Class: Cofactor biosynthesis. Proteins placed by automatic annotation (unreviewed entries).

Member: tetrahydrofolate synthase (EC 6.3.2.17). Genes: FPGS (A0A8C2UBR7)
  (6S)-5,6,7,8-tetrahydrofolyl-(gamma-L-Glu)(n) + L-glutamate + ATP = (6S)-5,6,7,8-tetrahydrofolyl-(gamma-L-Glu)(n+1) + ADP + phosphate + H(+) [RHEA:10580]
